Clusters of the STRING functional association network
Organism: Ooceraea biroi

Mixed, incl. Gamma-glutamylaminecyclotransferase activity, and Thioredoxin-like: DMN91_003251 (Uncharacterized protein); X777_12702 (Spermatogenesis-associated protein); X777_07183 (Spermatogenesis-associated protein); X777_05349 (BTB/POZ domain-containing protein KCTD3); X777_03930 (BTB/POZ domain-containing protein KCTD3); X777_02859 (Putative gamma-glutamylcyclotransferase); X777_02857 (Uncharacterized protein); X777_09145 (Uncharacterized protein); X777_11047 (Uncharacterized protein); X777_05314 (Uncharacterized protein)
Mixed, incl. Thioredoxin-like, and Gamma-glutamylaminecyclotransferase activity: X777_12702 (Spermatogenesis-associated protein); X777_07183 (Spermatogenesis-associated protein); X777_05349 (BTB/POZ domain-containing protein KCTD3); X777_03930 (BTB/POZ domain-containing protein KCTD3); X777_02859 (Putative gamma-glutamylcyclotransferase)
Mixed, incl. G2/M transition of mitotic cell cycle, and Golgi Cisternae Pericentriolar Stack Reorganization: X777_00180 (Uncharacterized protein); X777_00187 (Uncharacterized protein); DMN91_012493 (Protein strawberry notch); DMN91_004913 (Putative RNA-binding protein); X777_14481 (Glutamine-rich protein); DMN91_001772 (G patch domain and ankyrin repeats-containing protein 1-like protein); DMN91_008125 (Uncharacterized protein); X777_07646 (Uncharacterized protein); X777_07408 (Trans-Golgi network integral membrane protein); X777_01421 (F-box/LRR-repeat protein); DMN91_008666 (Uncharacterized protein)
Mixed, incl. G2/M transition of mitotic cell cycle, and Golgi Cisternae Pericentriolar Stack Reorganization: X777_00180 (Uncharacterized protein); DMN91_012493 (Protein strawberry notch); DMN91_004913 (Putative RNA-binding protein); DMN91_001772 (G patch domain and ankyrin repeats-containing protein 1-like protein); X777_01421 (F-box/LRR-repeat protein); DMN91_008666 (Uncharacterized protein)
Mixed, incl. Post-chaperonin tubulin folding pathway, and BART domain: X777_11904 (WD repeat-containing and planar cell polarity effector protein fritz); DMN91_006412 (GMP_PDE_delta domain-containing protein); DMN91_003520 (Tubulin-specific chaperone E); DMN91_012596 (ADP-ribosylation factor-like protein); X777_08042 (ADP-ribosylation factor-like protein); X777_06173 (Uncharacterized protein); X777_02884 (Tubulin-specific chaperone cofactor E-like protein); DMN91_002233 (ELMO domain-containing protein); DMN91_000964 (Tubulin-specific chaperone C); X777_03254 (Tubulin-specific chaperone D); DMN91_002619 (Fuzzy-like protein); DMN91_002625 (Uncharacterized protein); X777_14964 (Sterile alpha motif domain-containing protein); X777_14989 (Coiled-coil domain-containing protein); X777_14927 (ADP-ribosylation factor-like protein 2-binding protein); X777_15893 (Brain-specific angiogenesis inhibitor); X777_15922 (Protein broad-minded); X777_13067 (Tubulin-specific chaperone A); X777_13538 (Ras-related protein Rab-23); X777_07921 (Tubulin-folding cofactor B); X777_10047 (Uncharacterized protein); DMN91_003664 (REM2-and Rab-like small GTPase); X777_09340 (Vacuolar protein sorting-associated protein 13D)
Mixed, incl. Post-chaperonin tubulin folding pathway, and BART domain: X777_11904 (WD repeat-containing and planar cell polarity effector protein fritz); DMN91_006412 (GMP_PDE_delta domain-containing protein); DMN91_003520 (Tubulin-specific chaperone E); DMN91_012596 (ADP-ribosylation factor-like protein); X777_08042 (ADP-ribosylation factor-like protein); X777_02884 (Tubulin-specific chaperone cofactor E-like protein); DMN91_000964 (Tubulin-specific chaperone C); X777_03254 (Tubulin-specific chaperone D); DMN91_002619 (Fuzzy-like protein); X777_14964 (Sterile alpha motif domain-containing protein); X777_14989 (Coiled-coil domain-containing protein); X777_14927 (ADP-ribosylation factor-like protein 2-binding protein); X777_15922 (Protein broad-minded); X777_13067 (Tubulin-specific chaperone A); X777_13538 (Ras-related protein Rab-23); X777_07921 (Tubulin-folding cofactor B); DMN91_003664 (REM2-and Rab-like small GTPase)
Mixed, incl. Post-chaperonin tubulin folding pathway, and BART domain: DMN91_006412 (GMP_PDE_delta domain-containing protein); DMN91_003520 (Tubulin-specific chaperone E); DMN91_012596 (ADP-ribosylation factor-like protein); X777_08042 (ADP-ribosylation factor-like protein); X777_02884 (Tubulin-specific chaperone cofactor E-like protein); DMN91_000964 (Tubulin-specific chaperone C); X777_03254 (Tubulin-specific chaperone D); X777_14989 (Coiled-coil domain-containing protein); X777_14927 (ADP-ribosylation factor-like protein 2-binding protein); X777_13067 (Tubulin-specific chaperone A); X777_13538 (Ras-related protein Rab-23); X777_07921 (Tubulin-folding cofactor B)
Post-chaperonin tubulin folding pathway: DMN91_003520 (Tubulin-specific chaperone E); X777_02884 (Tubulin-specific chaperone cofactor E-like protein); X777_03254 (Tubulin-specific chaperone D); X777_13067 (Tubulin-specific chaperone A); X777_07921 (Tubulin-folding cofactor B)
Brix domain, and Pumilio homology domain: DMN91_012577 (Glutamate-rich WD repeat-containing protein); DMN91_009083 (Ribosome biogenesis regulatory protein); X777_09602 (PUM-HD domain-containing protein); DMN91_001240 (Protein Peter pan); X777_15089 (Ribosome production factor 2-like protein)
Mixed, incl. CARP motif, and BART domain: DMN91_006412 (GMP_PDE_delta domain-containing protein); X777_08042 (ADP-ribosylation factor-like protein); DMN91_000964 (Tubulin-specific chaperone C); X777_14989 (Coiled-coil domain-containing protein); X777_13538 (Ras-related protein Rab-23)
Mixed, incl. ELMO domain, and VPS13, middle RBG modules: X777_06173 (Uncharacterized protein); DMN91_002233 (ELMO domain-containing protein); DMN91_002625 (Uncharacterized protein); X777_15893 (Brain-specific angiogenesis inhibitor); X777_10047 (Uncharacterized protein); X777_09340 (Vacuolar protein sorting-associated protein 13D)
Leucine-rich repeats, typical (most populated) subfamily, and Regulation of homotypic cell-cell adhesion: X777_15584 (Netrin receptor UNC5C); X777_15511 (Latrophilin Cirl); X777_16683 (Uncharacterized protein); X777_14088 (Chaoptin); X777_10681 (Insulin-like growth factor-binding protein complex acid labile subunit); X777_10773 (Chaoptin); X777_10783 (Uncharacterized protein); X777_10846 (Teneurin-3); DMN91_003604 (Platelet glycoprotein V); X777_10493 (Leucine-rich repeat and calponin-like proteiny domain-containing prote); DMN91_006983 (G-protein coupled receptor Mth2); X777_08644 (Leucine-rich repeat transmembrane neuronal protein); X777_06323 (Leucine-rich repeat-containing protein); X777_04784 (Teneurin-3); X777_05124 (Insulin-like growth factor-binding protein complex acid labile subunit); X777_04231 (Slit-like protein 2 protein); X777_04783 (Teneurin-3); X777_02911 (Leucine-rich repeat-containing protein); DMN91_000936 (TNFR-Cys domain-containing protein); X777_01789 (Olfactomedin-like protein 2B); X777_02527 (Insulin-like growth factor-binding protein complex acid labile subunit); X777_01483 (Chaoptin); DMN91_009224 (Leucine-rich repeats and immunoglobulin-like domains protein); X777_15299 (G-protein coupled receptor Mth2); X777_13520 (G-protein coupled receptor Mth2); X777_13433 (Leucine-rich repeats and immunoglobulin-like domains protein); X777_12014 (Insulin-like growth factor-binding protein complex acid labile subunit); DMN91_004129 (Leucine-rich repeat-containing protein); X777_08456 (Leucine-rich repeat-containing protein); X777_12011 (Leucine-rich repeat-containing G-protein coupled receptor); DMN91_004262 (Leucine-rich repeats and immunoglobulin-like domains protein); X777_06739 (Uncharacterized protein); X777_10067 (Leucine-rich repeat-containing protein); X777_07578 (Protein LAP2); DMN91_001695 (Chaoptin); X777_00647 (Leucine-rich repeat-containing protein)
Leucine-rich repeats, typical (most populated) subfamily, and Regulation of homotypic cell-cell adhesion: X777_15584 (Netrin receptor UNC5C); X777_15511 (Latrophilin Cirl); X777_16683 (Uncharacterized protein); X777_10681 (Insulin-like growth factor-binding protein complex acid labile subunit); X777_10773 (Chaoptin); X777_10846 (Teneurin-3); DMN91_003604 (Platelet glycoprotein V); X777_10493 (Leucine-rich repeat and calponin-like proteiny domain-containing prote); X777_08644 (Leucine-rich repeat transmembrane neuronal protein); X777_06323 (Leucine-rich repeat-containing protein); X777_04784 (Teneurin-3); X777_05124 (Insulin-like growth factor-binding protein complex acid labile subunit); X777_04231 (Slit-like protein 2 protein); X777_04783 (Teneurin-3); X777_02911 (Leucine-rich repeat-containing protein); DMN91_000936 (TNFR-Cys domain-containing protein); X777_01789 (Olfactomedin-like protein 2B); X777_02527 (Insulin-like growth factor-binding protein complex acid labile subunit); X777_01483 (Chaoptin); DMN91_009224 (Leucine-rich repeats and immunoglobulin-like domains protein); X777_13433 (Leucine-rich repeats and immunoglobulin-like domains protein); X777_12014 (Insulin-like growth factor-binding protein complex acid labile subunit); DMN91_004129 (Leucine-rich repeat-containing protein); X777_08456 (Leucine-rich repeat-containing protein); X777_12011 (Leucine-rich repeat-containing G-protein coupled receptor); DMN91_004262 (Leucine-rich repeats and immunoglobulin-like domains protein); X777_06739 (Uncharacterized protein); X777_10067 (Leucine-rich repeat-containing protein); X777_07578 (Protein LAP2); DMN91_001695 (Chaoptin); X777_00647 (Leucine-rich repeat-containing protein)
Leucine-rich repeats, typical (most populated) subfamily: X777_10773 (Chaoptin); X777_10493 (Leucine-rich repeat and calponin-like proteiny domain-containing prote); X777_08644 (Leucine-rich repeat transmembrane neuronal protein); X777_06323 (Leucine-rich repeat-containing protein); X777_05124 (Insulin-like growth factor-binding protein complex acid labile subunit); X777_02911 (Leucine-rich repeat-containing protein); X777_02527 (Insulin-like growth factor-binding protein complex acid labile subunit); X777_01483 (Chaoptin); DMN91_009224 (Leucine-rich repeats and immunoglobulin-like domains protein); X777_13433 (Leucine-rich repeats and immunoglobulin-like domains protein); X777_08456 (Leucine-rich repeat-containing protein); X777_12011 (Leucine-rich repeat-containing G-protein coupled receptor); DMN91_004262 (Leucine-rich repeats and immunoglobulin-like domains protein); X777_06739 (Uncharacterized protein); X777_10067 (Leucine-rich repeat-containing protein); X777_07578 (Protein LAP2)
Leucine-rich repeat, typical subtype: X777_08644 (Leucine-rich repeat transmembrane neuronal protein); X777_02527 (Insulin-like growth factor-binding protein complex acid labile subunit); X777_13433 (Leucine-rich repeats and immunoglobulin-like domains protein); X777_08456 (Leucine-rich repeat-containing protein); X777_12011 (Leucine-rich repeat-containing G-protein coupled receptor); X777_10067 (Leucine-rich repeat-containing protein)
Mixed, incl. Regulation of collagen fibril organization, and Leucine rich repeat: X777_10773 (Chaoptin); X777_05124 (Insulin-like growth factor-binding protein complex acid labile subunit); X777_01483 (Chaoptin); DMN91_004262 (Leucine-rich repeats and immunoglobulin-like domains protein); X777_06739 (Uncharacterized protein)
Mixed, incl. Regulation of homotypic cell-cell adhesion, and Cysteine-rich flanking region, C-terminal: X777_15584 (Netrin receptor UNC5C); X777_15511 (Latrophilin Cirl); X777_16683 (Uncharacterized protein); X777_10681 (Insulin-like growth factor-binding protein complex acid labile subunit); X777_10846 (Teneurin-3); DMN91_003604 (Platelet glycoprotein V); X777_04784 (Teneurin-3); X777_04231 (Slit-like protein 2 protein); X777_04783 (Teneurin-3); DMN91_000936 (TNFR-Cys domain-containing protein); X777_01789 (Olfactomedin-like protein 2B); X777_12014 (Insulin-like growth factor-binding protein complex acid labile subunit); DMN91_004129 (Leucine-rich repeat-containing protein); DMN91_001695 (Chaoptin); X777_00647 (Leucine-rich repeat-containing protein)
Regulation of homotypic cell-cell adhesion, and UPA domain: X777_15584 (Netrin receptor UNC5C); X777_15511 (Latrophilin Cirl); X777_10846 (Teneurin-3); X777_04784 (Teneurin-3); X777_04783 (Teneurin-3); X777_01789 (Olfactomedin-like protein 2B)
Mixed, incl. Cell chemotaxis, and Growth factor binding: X777_10681 (Insulin-like growth factor-binding protein complex acid labile subunit); DMN91_003604 (Platelet glycoprotein V); X777_04231 (Slit-like protein 2 protein); X777_12014 (Insulin-like growth factor-binding protein complex acid labile subunit); DMN91_004129 (Leucine-rich repeat-containing protein); X777_00647 (Leucine-rich repeat-containing protein)
Mixed, incl. Protein tyrosine phosphatase activity, and Receptor-type tyrosine-protein phosphatases: X777_00215 (SAM domain-containing protein); X777_00161 (Tyrosine-protein phosphatase 69D); X777_03923 (Uncharacterized protein); X777_01885 (Uncharacterized protein); X777_02390 (Reticulocyte-binding protein 2-like protein a); X777_01030 (Fibronectin type-III domain-containing protein); X777_04238 (Receptor-type tyrosine-protein phosphatase zeta); X777_14300 (Liprin-beta-1); X777_13800 (Receptor-type tyrosine-protein phosphatase alpha); X777_12734 (Tyrosine-protein phosphatase Lar); X777_14183 (Carbonic anhydrase); X777_13754 (Von Willebrand factor D and EGF domain-containing protein); X777_11401 (Centrosomal protein of 97 kDa); X777_10928 (Tyrosine-protein phosphatase non-receptor type); X777_12219 (Uncharacterized protein); X777_10494 (Uncharacterized protein); X777_10035 (Receptor-type tyrosine-protein phosphatase R); X777_09080 (Tyrosine-protein phosphatase 99A); X777_09078 (Uncharacterized protein); X777_09079 (Tyrosine-protein phosphatase 99A); X777_08896 (Uncharacterized protein); X777_03786 (Glutamate receptor); X777_03791 (Glutamate receptor); DMN91_005986 (Tyrosine-protein phosphatase non-receptor type); X777_03515 (Leucine-rich repeat-containing protein); X777_02969 (PRKCA-binding protein); X777_14944 (Liprin-alpha-1); X777_15891 (Tyrosine-protein phosphatase 69D); X777_14788 (Dynein light chain 1, axonemal); X777_14943 (Liprin-alpha-2); X777_14648 (Receptor-type tyrosine-protein phosphatase F); X777_13552 (Chitin-binding type-2 domain-containing protein); X777_12012 (Leucine-rich repeat-containing protein); X777_08330 (Cornichon-like protein); X777_13979 (Glutamate receptor-interacting protein); X777_04711 (Uncharacterized protein); X777_07482 (Ig-like domain-containing protein); X777_07484 (Single Ig IL-1-related receptor)
Receptor-type tyrosine-protein phosphatases, and Protein tyrosine phosphatase activity: X777_00161 (Tyrosine-protein phosphatase 69D); X777_01885 (Uncharacterized protein); X777_01030 (Fibronectin type-III domain-containing protein); X777_14300 (Liprin-beta-1); X777_13800 (Receptor-type tyrosine-protein phosphatase alpha); X777_12734 (Tyrosine-protein phosphatase Lar); X777_13754 (Von Willebrand factor D and EGF domain-containing protein); X777_12219 (Uncharacterized protein); X777_08896 (Uncharacterized protein); X777_03515 (Leucine-rich repeat-containing protein); X777_14944 (Liprin-alpha-1); X777_15891 (Tyrosine-protein phosphatase 69D); X777_14943 (Liprin-alpha-2); X777_14648 (Receptor-type tyrosine-protein phosphatase F); X777_13552 (Chitin-binding type-2 domain-containing protein); X777_07482 (Ig-like domain-containing protein); X777_07484 (Single Ig IL-1-related receptor)
Mixed, incl. Receptor-type tyrosine-protein phosphatases, and Signaling receptor inhibitor activity: X777_00161 (Tyrosine-protein phosphatase 69D); X777_01030 (Fibronectin type-III domain-containing protein); X777_14300 (Liprin-beta-1); X777_13800 (Receptor-type tyrosine-protein phosphatase alpha); X777_12734 (Tyrosine-protein phosphatase Lar); X777_03515 (Leucine-rich repeat-containing protein); X777_14944 (Liprin-alpha-1); X777_15891 (Tyrosine-protein phosphatase 69D); X777_14943 (Liprin-alpha-2); X777_07482 (Ig-like domain-containing protein); X777_07484 (Single Ig IL-1-related receptor)
LAR-interacting protein, Liprin, and Receptor-type tyrosine-protein phosphatases: X777_14300 (Liprin-beta-1); X777_13800 (Receptor-type tyrosine-protein phosphatase alpha); X777_12734 (Tyrosine-protein phosphatase Lar); X777_14944 (Liprin-alpha-1); X777_14943 (Liprin-alpha-2)
Mixed, incl. Protein tyrosine phosphatase activity, and Trafficking of AMPA receptors: X777_00215 (SAM domain-containing protein); X777_03923 (Uncharacterized protein); X777_02390 (Reticulocyte-binding protein 2-like protein a); X777_04238 (Receptor-type tyrosine-protein phosphatase zeta); X777_11401 (Centrosomal protein of 97 kDa); X777_10928 (Tyrosine-protein phosphatase non-receptor type); X777_10494 (Uncharacterized protein); X777_10035 (Receptor-type tyrosine-protein phosphatase R); X777_09078 (Uncharacterized protein); X777_03786 (Glutamate receptor); X777_03791 (Glutamate receptor); DMN91_005986 (Tyrosine-protein phosphatase non-receptor type); X777_02969 (PRKCA-binding protein); X777_14788 (Dynein light chain 1, axonemal); X777_12012 (Leucine-rich repeat-containing protein); X777_08330 (Cornichon-like protein); X777_13979 (Glutamate receptor-interacting protein); X777_04711 (Uncharacterized protein)
Mixed, incl. Interleukin-37 signaling, and Trafficking of AMPA receptors: X777_02390 (Reticulocyte-binding protein 2-like protein a); X777_11401 (Centrosomal protein of 97 kDa); X777_10928 (Tyrosine-protein phosphatase non-receptor type); X777_10035 (Receptor-type tyrosine-protein phosphatase R); X777_03786 (Glutamate receptor); X777_03791 (Glutamate receptor); DMN91_005986 (Tyrosine-protein phosphatase non-receptor type); X777_02969 (PRKCA-binding protein); X777_14788 (Dynein light chain 1, axonemal); X777_08330 (Cornichon-like protein); X777_13979 (Glutamate receptor-interacting protein); X777_04711 (Uncharacterized protein)
Mixed, incl. Cornichon, and Arfaptin family: X777_03786 (Glutamate receptor); X777_03791 (Glutamate receptor); X777_02969 (PRKCA-binding protein); X777_08330 (Cornichon-like protein); X777_13979 (Glutamate receptor-interacting protein)
RNA helicase, DEAD-box type, Q motif, and Nuclear speck: DMN91_005921 (Putative ATP-dependent RNA helicase DDX56); X777_10460 (RNA helicase); DMN91_003618 (ATP-dependent RNA helicase); DMN91_001735 (Putative RNA-binding protein); DMN91_008515 (ATP-dependent RNA helicase DDX24); X777_16087 (RNA-binding protein)
Mixed, incl. Netrin-1 signaling, and Heparin binding: X777_16448 (Uncharacterized protein); X777_15586 (Netrin receptor UNC5C); X777_12758 (Down syndrome cell adhesion molecule-like protein); X777_11570 (Tyrosine-protein kinase Abl); X777_11462 (Down syndrome cell adhesion molecule-like protein); X777_10360 (Malignant fibrous histiocytoma-amplified sequence); X777_10443 (Netrin-1); X777_10796 (Ephrin type-A receptor); X777_10444 (Netrin-1); DMN91_003857 (Ephrin-B2); X777_09083 (Down syndrome cell adhesion molecule-like protein); X777_08482 (Netrin-A); X777_06608 (Uncharacterized protein); X777_05296 (Protein slit); X777_05301 (LRRNT domain-containing protein); X777_05725 (Syntenin-1); X777_02579 (E3 ubiquitin-protein ligase TRIM9); X777_02483 (Neogenin); X777_15302 (Roundabout-like protein); X777_13481 (Metastasis suppressor protein); X777_13099 (SET and MYND domain-containing protein); X777_15301 (Roundabout-like protein); X777_15306 (Slit-like protein 1 protein); DMN91_004707 (Slit-like protein 3 protein); X777_07950 (Protein enabled)
Mixed, incl. Heparin binding, and Ephrin signaling: X777_16448 (Uncharacterized protein); X777_15586 (Netrin receptor UNC5C); X777_11570 (Tyrosine-protein kinase Abl); X777_10360 (Malignant fibrous histiocytoma-amplified sequence); X777_10443 (Netrin-1); X777_10796 (Ephrin type-A receptor); X777_10444 (Netrin-1); DMN91_003857 (Ephrin-B2); X777_08482 (Netrin-A); X777_05296 (Protein slit); X777_05301 (LRRNT domain-containing protein); X777_05725 (Syntenin-1); X777_02579 (E3 ubiquitin-protein ligase TRIM9); X777_02483 (Neogenin); X777_15302 (Roundabout-like protein); X777_15301 (Roundabout-like protein); X777_15306 (Slit-like protein 1 protein); DMN91_004707 (Slit-like protein 3 protein); X777_07950 (Protein enabled)
Mixed, incl. Roundabout binding, and Axonal growth cone: X777_16448 (Uncharacterized protein); X777_15586 (Netrin receptor UNC5C); X777_11570 (Tyrosine-protein kinase Abl); X777_10443 (Netrin-1); X777_10444 (Netrin-1); X777_08482 (Netrin-A); X777_05296 (Protein slit); X777_05301 (LRRNT domain-containing protein); X777_02579 (E3 ubiquitin-protein ligase TRIM9); X777_02483 (Neogenin); X777_15302 (Roundabout-like protein); X777_15301 (Roundabout-like protein); X777_15306 (Slit-like protein 1 protein); X777_07950 (Protein enabled)
Outflow tract morphogenesis, and Filopodium tip: X777_11570 (Tyrosine-protein kinase Abl); X777_05296 (Protein slit); X777_15302 (Roundabout-like protein); X777_15301 (Roundabout-like protein); X777_15306 (Slit-like protein 1 protein); X777_07950 (Protein enabled)
Mixed, incl. UPA domain, and Netrin domain: X777_15586 (Netrin receptor UNC5C); X777_10443 (Netrin-1); X777_10444 (Netrin-1); X777_08482 (Netrin-A); X777_02483 (Neogenin)
Mixed, incl. Ganglion mother cell fate determination, and Major royal jelly protein: DMN91_003893 (Leucine-rich repeat-containing protein 4B); X777_05536 (Uncharacterized protein); DMN91_010987 (Uncharacterized protein); X777_07839 (Transcription factor castor); DMN91_003152 (Uncharacterized protein)
Mixed, incl. Negative regulation of BMP secretion, and Domain of unknown function (DUF4808): X777_15623 (Rap1 GTPase-activating protein); X777_10684 (DUF4808 domain-containing protein); X777_09871 (Monocarboxylate transporter); X777_08948 (Leucine-rich repeat-containing protein); X777_01061 (Uncharacterized protein)
Mixed, incl. Ras-like guanine nucleotide exchange factor, N-terminal, and KIND domain: X777_06462 (Uncharacterized protein); X777_06467 (Ras-GEF domain-containing family member 1B); X777_06843 (Membrane-associated guanylate kinase, WW and PDZ domain-containing pro); DMN91_006620 (Serologically defined colon cancer antigen 3-like protein); X777_01209 (Protein aveugle); X777_00523 (Rap guanine nucleotide exchange factor); X777_00521 (Uncharacterized protein); X777_15097 (General receptor for phosphoinositides 1-associated scaffold protein); X777_12033 (Uncharacterized protein); X777_08261 (FERM and PDZ domain-containing protein); X777_06111 (Uncharacterized protein)
Mixed, incl. KIND domain, and Regulation of receptor localization to synapse: X777_06843 (Membrane-associated guanylate kinase, WW and PDZ domain-containing pro); X777_01209 (Protein aveugle); X777_00523 (Rap guanine nucleotide exchange factor); X777_00521 (Uncharacterized protein); X777_15097 (General receptor for phosphoinositides 1-associated scaffold protein); X777_08261 (FERM and PDZ domain-containing protein)
Mostly uncharacterized, incl. PapD-like superfamily, and Quinoprotein amine dehydrogenase, beta chain-like: X777_00135 (Uncharacterized protein); DMN91_003845 (HEAT repeat-containing protein); X777_06246 (WD repeat-containing protein); DMN91_004557 (WD repeat-containing protein); X777_06263 (Uncharacterized protein); X777_05895 (Coiled-coil domain-containing protein); X777_03316 (AMY-1-associating protein expressed in testis); X777_01224 (Hydrocephalus-inducing protein-like protein); X777_15684 (Fibrous sheath-interacting protein); X777_15972 (DUF4821 domain-containing protein); X777_15973 (Homeodomain-only protein)
Quinoprotein amine dehydrogenase, beta chain-like, and Motile cilium: X777_00135 (Uncharacterized protein); X777_06246 (WD repeat-containing protein); DMN91_004557 (WD repeat-containing protein); X777_05895 (Coiled-coil domain-containing protein); X777_15972 (DUF4821 domain-containing protein); X777_15973 (Homeodomain-only protein)
Mixed, incl. Leukotriene receptors, and Regulation of locomotor rhythm: X777_16717 (Rotatin); X777_15655 (Uncharacterized protein); X777_12829 (Uncharacterized protein); X777_12828 (Uncharacterized protein); X777_05537 (Protein yellow); X777_07002 (Gustatory receptor); X777_04396 (Neuropilin and tolloid-like protein); DMN91_002807 (Solute carrier family 46 member); X777_01937 (GTP-binding protein REM); X777_13311 (Sodium channel protein Nach); DMN91_000500 (Uncharacterized protein); X777_14628 (Uncharacterized protein); X777_14625 (Puratrophin-1); X777_14630 (Uncharacterized protein)
